Iron-sulfur cluster biosynthesis in Vibrio fortis

Class: Cofactor biosynthesis. Proteins placed by automatic annotation (unreviewed entries).

Member: cysteine desulfurase (EC 2.8.1.7). Genes: iscS (VFDL14_23425, A0A066ULN2)
  (sulfur carrier)-H + L-cysteine = (sulfur carrier)-SH + L-alanine [RHEA:43892]
